Organism: Cardamine hirsuta
Source: MapMan bin assignment (PLAZA 5.0)

Genes assigned to this bin (3):
- CARHR229690
- CARHR229700
- CARHR254070

MapMan bin: Lipid metabolism > phytosterol biosynthesis > phytosterol C4-demethylation complex > methylsterol monooxygenase component SMO1
Identifier: 5.5.2.1
Parent bin: Lipid metabolism > phytosterol biosynthesis > phytosterol C4-demethylation complex
